Gut microbiome atlas model msp_1100: Riboflavin metabolism
Organism: unclassified Clostridiales 5 (metagenomic species pangenome msp_1100)
10 reactions.
The model file names no subsystems; reactions are grouped by the subsystem or pathway that their identifiers have in BiGG, VMH, KEGG or MetaCyc, so a group may be only a fragment of its pathway.

reaction | equation | compartment | EC | gene rule | PMID
rxn00048: 6,7-Dimethyl-8-(1-D-ribityl)lumazine:6,7-dimethyl-8-(1-D-ribityl) | 2 6-7-Dimethyl-8--1-D-ribityllumazine => Riboflavin + 4--1-D-Ribitylamino-5-aminouracil | cytosol | 2.5.1.9 | - | -
rxn00392: ATP:riboflavin 5'-phosphotransferase | ATP + Riboflavin => ADP + FMN | cytosol | 2.7.1.26 | - | -
rxn00121: FAD nucleotidohydrolase | AMP + FMN => H2O + FAD | cytosol | 3.6.1.9, 3.6.1.18 | - | -
rxn00122: ATP:FMN adenylyltransferase | ATP + FMN => PPi + FAD | cytosol | 2.7.7.2 | - | -
rxn00391: Riboflavin-5-phosphate phosphohydrolase (acid optimum) | H2O + FMN => Phosphate + H+ + Riboflavin | cytosol | 3.1.3.2 | - | -
rxn00300: GTP 7,8-8,9-dihydrolase (pyrophosphate-forming) | 3 H2O + GTP => PPi + Formate + H+ + 2,5-Diamino-6-(5'-phosphoribosylamino)-4-pyrimidineone | cytosol | 3.5.4.25 | - | -
rxn02475: 2,5-Diamino-6-hydroxy-4-(5-phosphoribosylamino)-pyrimidine | H2O + H+ + 2,5-Diamino-6-(5'-phosphoribosylamino)-4-pyrimidineone => NH3 + 5-Amino-6--5-phosphoribosylaminouracil | cytosol | 3.5.4.26 | - | -
rxn02474: 5-amino-6-(5-phosphoribitylamino)uracil:NADP+ 1'-oxidoreductase | NADPH + H+ + 5-Amino-6--5-phosphoribosylaminouracil => NADP + 5-Amino-6--5-phosphoribitylaminouracil | cytosol | 1.1.1.193 | - | -
rxn05039: pyrimidine phosphatase | H2O + 5-Amino-6--5-phosphoribitylaminouracil => Phosphate + H+ + 4--1-D-Ribitylamino-5-aminouracil | cytosol | 3.1.3.- | - | -
rxn05040: 3,4-Dihydroxy-2-butanone 4-phosphate synthase | D-Ribulose5-phosphate => Formate + H+ + 3-4-dihydroxy-2-butanone4-phosphate | cytosol | 4.1.99.12 | - | -